EMBL GEMs Donghicola eburneus DSM 29127: Alanine and Aspartate Metabolism
Organism: Donghicola eburneus DSM 29127
8 reactions and 11 genes.
The model file names no subsystems; reactions are grouped by the subsystem or pathway that their identifiers have in BiGG, VMH, KEGG or MetaCyc, so a group may be only a fragment of its pathway.

reaction | equation | compartment | EC | gene rule | PMID
ALAR: Alanine racemase | L-Alanine <-> D-Alanine | cytosol | 5.1.1.1 | WP_072706869.1 | -
ALATA_L: L-alanine transaminase | 2-Oxoglutarate + L-Alanine <-> L-Glutamate + Pyruvate | cytosol | 2.6.1.2 | WP_072706379.1 | -
ASPTA: Aspartate transaminase | 2-Oxoglutarate + L-Aspartate <-> L-Glutamate + Oxaloacetate | cytosol | 2.6.1.1 | WP_072705791.1 or WP_072706845.1 or WP_072706896.1 or WP_072707367.1 or WP_072708838.1 or WP_092465352.1 | -
ASPTA6: E L-alanine-alpha-keto acid aminotransferase | L-Alanine + Oxaloacetate <-> L-Aspartate + Pyruvate | cytosol | 2.6.1.12 | WP_072706845.1 | -
ASNS2: Asparagine synthetase | L-Aspartate + ATP + Ammonium -> AMP + L-Asparagine + H+ + Diphosphate | cytosol | 6.3.1.1 | WP_092464870.1 | -
ASNN: L-asparaginase | L-Asparagine + H2O -> L-Aspartate + Ammonium | cytosol | 3.5.1.38 | WP_072704704.1 or WP_092464870.1 | -
ASPO1: L-aspartate oxidase | L-Aspartate + H2O + O2 -> Hydrogen peroxide + Ammonium + Oxaloacetate | cytosol | 1.4.3.2 | WP_072706721.1 | -
ASNNpp: L-asparaginase | L-Asparagine + H2O -> L-Aspartate + Ammonium | periplasm | 3.5.1.38 | WP_072704704.1 | -